Metabolic network seed_Seed214092_1 of Yersinia pestis: one group of reactions.

- L-ornithine ammonia-lyase (cyclizing; L-proline-forming) (rxn00471): L-ornithine => L-proline + NH4(+) [cytoplasm]. Genes: peg.4028
- L-threonine ammonia-lyase (2-oxobutanoate-forming) (rxn00737): L-threonine => 2-oxobutanoate + NH4(+) [cytoplasm]. Genes: peg.4027 or peg.1854 or peg.3858
- L-Aspartate-4-semialdehyde hydro-lyase (adding pyruvate and cyclizing) (rxn01644): pyruvate + L-aspartate 4-semialdehyde => H(+) + (S)-2,3-dihydrodipicolinate + 2 H2O [cytoplasm]. Genes: peg.3068
- 2-(Nomega-L-arginino)succinate arginine-lyase (fumarate-forming) (rxn00802): H(+) + fumarate + L-arginine <=> Argininosuccinic acid [cytoplasm]. Genes: peg.3884
- L-serine ammonia-lyase (rxn00165): L-serine => pyruvate + NH4(+) [cytoplasm]. Genes: peg.1854
- R04558 (rxn03135): 5-[(5-phospho-1-deoxy-D-ribulos-1-ylimino)methylamino]-1-(5-phospho-beta-D-ribosyl)imidazole-4-carboxamide + L-glutamine => 5-amino-1-(5-phospho-beta-D-ribosyl)imidazole-4-carboxamide + D-erythro-1-(imidazol-4-yl)glycerol 3-phosphate + H(+) + L-glutamate [cytoplasm]. Genes: peg.1645 and peg.1647
- 1-(5'-Phosphoribosyl)-5-amino-4-(N-succinocarboxamide)-imidazole AMP-lyase (rxn03136): 5-amino-1-(5-phospho-beta-D-ribosyl)imidazole-4-carboxamide + fumarate <=> (2S)-2-[5-amino-1-(5-phospho-beta-D-ribosyl)imidazole-4-carboxamido]succinate [cytoplasm]. Genes: peg.1733
- N6-(1,2-dicarboxyethyl)AMP AMP-lyase (fumarate-forming) (rxn00800): N6-(1,2-Dicarboxyethyl)-AMP <=> AMP + 4 H(+) + fumarate [cytoplasm]. Genes: peg.1733
- L-histidine ammonia-lyase (urocanate-forming) (rxn00867): L-histidine => trans-urocanate + NH4(+) [cytoplasm]. Genes: peg.3968
- L-Aspartate ammonia-lyase (rxn00347): L-aspartate <=> NH4(+) + fumarate [cytoplasm]. Genes: peg.512

Group: Lyases: carbon-nitrogen lyases (EC 4.3)
